# Enzyme classification > EC_5 isomerases > EC_5.2 cis-trans-isomerase

Organism: Triticum turgidum
Source: MapMan bin assignment (PLAZA 5.0)

Genes assigned to this bin (12):
TRITD2Bv1G102950, TRITD3Av1G003450, TRITD3Av1G017740, TRITD3Bv1G001540, TRITD4Av1G024530, TRITD4Av1G128470, TRITD4Av1G205820, TRITD4Bv1G064890, TRITD7Av1G226680, TRITD7Av1G249350, TRITD7Bv1G171550, TRITD7Bv1G198060

Identifier: 50.5.2
Parent bin: Enzyme classification > EC_5 isomerases
